AGORA2 Fusobacterium nucleatum CTI 2: genome-scale metabolic model of Fusobacterium nucleatum CTI 2 (version 2.01)
AGORA2 reconstructs the metabolism of human-associated microbes: drafts from KBase/ModelSEED refined with the DEMETER pipeline (Heinken et al. 2023, PMID 36658342).

The model has 1037 reactions, 981 metabolites and 433 genes. Metabolites by compartment: cytosol 735, extracellular space 123, periplasm 123.

Subsystems (reactions, genes):
- Transport, periplasmatic: 252, 0
- Exchange/demand reaction: 132, 99
- Glycerophospholipid metabolism: 80, 14
- Fatty acid synthesis: 57, 11
- Nucleotide interconversion: 39, 19
- Lipopolysaccharide biosynthesis: 30, 18
- Vitamin B12 metabolism: 29, 22
- Cell wall biosynthesis: 27, 20
- Glycolysis/gluconeogenesis: 26, 20
- Folate metabolism: 23, 17
- Peptide metabolism: 18, 2
- NAD metabolism: 18, 13
- Butanoate metabolism: 17, 6
- Pyruvate metabolism: 17, 20
- Ubiquinone and other terpenoid-quinone biosynthesis: 16, 2
- Lysine metabolism: 14, 4
- Terpenoid backbone biosynthesis: 14, 9
- Citric acid cycle: 13, 4
- Purine synthesis: 13, 11
- Aminosugar metabolism: 11, 13
- Methionine and cysteine metabolism: 11, 15
- Glycine, serine, alanine, and threonine metabolism: 11, 7
- Phenylalanine metabolism: 10, 12
- Fatty acid oxidation: 9, 7
- Vitamin B2 metabolism: 9, 6
- CoA synthesis: 8, 5
- Pyrimidine catabolism: 8, 4
- Glutathione metabolism: 7, 5
- Pentose phosphate pathway: 7, 7
- Arginine and proline metabolism: 6, 6
- Alanine and aspartate metabolism: 6, 8
- Thiamine metabolism: 6, 4
- Pyrimidine synthesis: 6, 8
- Heme synthesis: 6, 4
- Starch and sucrose metabolism: 6, 2
- Purine catabolism: 6, 2
- Glutamate metabolism: 5, 8
- Biotin metabolism: 5, 4
- Reactions with no subsystem: 5, 1
- Galactose metabolism: 5, 6
- Nucleotide salvage pathway: 4, 5
- Urea cycle: 4, 2
- Histidine metabolism: 4, 6
- Propanoate metabolism: 4, 3
- Tyrosine metabolism: 3, 5
- Cholesterol metabolism: 3, 2
- tRNA Charging: 3, 3
- Tryptophan metabolism: 2, 3
- Nucleotide sugar metabolism: 2, 2
- Valine, leucine, and isoleucine metabolism: 2, 4
- Fructose and mannose metabolism: 2, 2
- Histone phosphorylation: 2, 2
- Pentose and glucuronate interconversions: 1, 1
- Transport, extracellular: 1, 0
- Glyoxylate and dicarboxylate metabolism: 1, 0
- Tetrahydrobiopterin metabolism: 1, 1
- Miscellaneous: 1, 0
- Nitrogen metabolism: 1, 1
- Inorganic ion metabolism: 1, 1
- Geraniol degradation: 1, 1
- Unassigned: 1, 1
- Vitamin B6 metabolism: 1, 1
- Oxidative phosphorylation: 1, 2
- Others: 1, 2
- Sulfur metabolism: 1, 1
- CoA catabolism: 1, 1